One subsystem of KBase model GCF_000385565.1, a genome-scale metabolic model of Archaeoglobus sulfaticallidus PM70-1: 3 reactions and 3 genes.
The model file names no subsystems; reactions are grouped by the subsystem or pathway that their identifiers have in BiGG, VMH, KEGG or MetaCyc, so a group may be only a fragment of its pathway.

1. AMP,sulfite:acceptor oxidoreductase (adenosine-5'-phosphosulfate-forming), EC 1.8.99.2
   APS + FADH2 → FAD + AMP + 2 H+ + Sulfite  (cytosol)
   Genes: aprB [ASULF_RS10295] and aprA [ASULF_RS10290]

2. FMNH2-dependent monooxygenase (methanesulfonate), EC 1.14.14.34
   O2 + FMNH2 + methanesulfonate → H2O + FMN + Formaldehyde + H+ + Sulfite  (cytosol)
   Genes: ASULF_RS08535

3. Methanethiol:oxygen oxidoreductase, EC 1.8.3.4
   H2O2 + Formaldehyde + H+ + H2S → H2O + O2 + MTTL  (cytosol)

Genes: aprB, aprA, ASULF_RS08535

Subsystem: Sulfur metabolism